Clusters of the STRING functional association network
Organism: Acinetobacter haemolyticus

Mixed, incl. Protein lipoylation, and YgfB-like: APR71891.1, lipB, APR69623.1, APR69625.1, APR69626.1, APR69627.1, gcvH, APR70160.1, APR70161.1, APR70162.1, APR70163.1, lipA
Mixed, incl. YgfB-like, and Cellular response to heat: APR71891.1, APR69623.1, APR69625.1, APR69626.1, APR69627.1
Mixed, incl. Thioredoxin, and Threonine catabolic process: AHTJS_12725, APR71142.1, APR71143.1, APR71353.1, APR71354.1, APR71355.1, APR71356.1
Mixed, incl. Rhomboid family, and Succinate metabolic process: fadE, APR69323.1, APR69324.1, APR69325.1, APR69326.1, rrtA
Mixed, incl. Ubiquinone and other terpenoid-quinone biosynthesis, and Ubiquinone metabolic process: APR71863.1, wrbA_1, APR69479.1, APR69618.1, APR70284.1, coq7, APR70622.1, APR70704.1, APR70705.1, ubiA, ubiC, APR70802.1, APR70803.1, APR70804.1, ppk, APR71025.1, AHTJS_14705, APR71479.1, ubiE, APR71481.1, APR71482.1, APR71483.1, APR71484.1, APR71485.1, APR71486.1, yfeX_1, ubiG, APR71789.1, APR71790.1, APR71791.1
Mixed, incl. Ubiquinone and other terpenoid-quinone biosynthesis, and Ubiquinone metabolic process: wrbA_1, APR69479.1, APR69618.1, APR70284.1, coq7, APR70622.1, APR70802.1, APR70803.1, APR70804.1, ppk, APR71025.1, AHTJS_14705, APR71479.1, ubiE, APR71481.1, APR71482.1, APR71483.1, APR71484.1, APR71485.1, APR71486.1, ubiG, APR71789.1, APR71790.1, APR71791.1
Ubiquinone and other terpenoid-quinone biosynthesis: wrbA_1, APR69618.1, APR70284.1, coq7, APR70622.1, APR70802.1, APR70803.1, APR70804.1, APR71025.1, ubiE, ubiG
Ubiquinone biosynthesis, and Ubiquinone biosynthesis hydroxylase UbiH/COQ6: coq7, APR70803.1, APR70804.1, ubiE, ubiG
NADPH-dependent FMN reductase: wrbA_1, APR69618.1, APR70284.1, APR70622.1, APR71025.1
Mixed, incl. Ubiquinone metabolic process, and PLD-like domain: APR69479.1, ppk, AHTJS_14705, APR71479.1, APR71481.1, APR71482.1, APR71483.1, APR71484.1, APR71485.1, APR71486.1
Mixed, incl. PLD-like domain, and Regulation of ketone biosynthetic process: ppk, AHTJS_14705, APR71479.1, APR71481.1, APR71482.1
Mixed, incl. Protein-tyrosine phosphatase-like, and FAD-binding domain: APR69479.1, APR71483.1, APR71484.1, APR71485.1, APR71486.1
Mixed, incl. Ubiquinone biosynthesis, and Dyp-type peroxidase: APR71863.1, APR70704.1, APR70705.1, ubiA, ubiC, yfeX_1
Protein export, and Methyltransferase domain: secF, secD, yajC, secA, ftsY, rsmG, mnmG, ffh, secB, secG, secE, mnmE, yidC, yidD, rnpA
Intracellular signal transduction, and GGDEF domain: phoR, APR71858.1, APR69085.1, APR69133.1, ompR, APR69135.1, APR69434.1, APR69458.1, baeR, yycF_1, pleD_4, cheW, APR69529.1, APR69530.1, APR69531.1, kdpA, kdpB, kdpC, APR69570.1, APR69571.1, APR69588.1, APR69589.1, APR69593.1, APR69594.1, APR69915.1, APR69951.1, APR70059.1, vfr, yhfA, APR71918.1, APR70282.1, APR70450.1, APR70490.1, APR70551.1, tcrA, APR71955.1, APR70694.1, APR70777.1, rnt, APR71118.1, APR71120.1, rstA, APR71175.1, APR71227.1, APR71320.1, cpdA, APR72019.1, sirA, APR71573.1, APR71574.1, APR71594.1, APR71595.1
Phosphorelay signal transduction system, and PAC motif: phoR, APR71858.1, APR69085.1, APR69133.1, ompR, APR69135.1, APR69434.1, APR69458.1, baeR, yycF_1, pleD_4, cheW, APR69529.1, APR69530.1, APR69531.1, kdpA, kdpB, kdpC, APR69570.1, APR69571.1, APR69588.1, APR69589.1, APR69593.1, APR69594.1, APR69915.1, APR69951.1, APR70282.1, APR70450.1, APR70551.1, tcrA, APR71955.1, APR70694.1, APR70777.1, rnt, APR71118.1, APR71120.1, rstA, APR71175.1, APR71227.1, APR71320.1, APR72019.1, sirA, APR71573.1, APR71574.1, APR71594.1, APR71595.1
Phosphorelay signal transduction system, and PAC motif: phoR, APR71858.1, APR69085.1, APR69133.1, ompR, APR69135.1, APR69434.1, APR69458.1, baeR, yycF_1, pleD_4, cheW, APR69529.1, APR69530.1, APR69531.1, APR69588.1, APR69589.1, APR69593.1, APR69594.1, APR69915.1, APR69951.1, APR70282.1, APR70450.1, APR70551.1, tcrA, APR71955.1, APR70694.1, APR71118.1, APR71120.1, rstA, APR71175.1, APR71227.1, APR71320.1, APR72019.1, sirA, APR71573.1, APR71574.1, APR71594.1, APR71595.1
Mixed, incl. GGDEF domain, and Signal transduction response regulator, receiver domain: APR69085.1, yycF_1, pleD_4, cheW, APR69529.1, APR69530.1, APR69531.1, APR69593.1, APR69594.1, APR69915.1, APR69951.1, APR70282.1, APR70450.1, APR71955.1, APR70694.1, APR71118.1, APR71175.1, APR71227.1, APR71320.1, APR72019.1, sirA, APR71573.1, APR71574.1
Mixed, incl. EAL domain, and Taxis: APR69085.1, yycF_1, pleD_4, cheW, APR69529.1, APR69530.1, APR69531.1, APR69915.1, APR69951.1, APR70282.1, APR70450.1, APR71955.1, APR70694.1, APR71118.1, APR71227.1, APR71320.1, sirA
Mixed, incl. EAL domain, and PAS fold: APR69915.1, APR69951.1, APR70282.1, APR70450.1, APR71955.1, APR70694.1, APR71118.1, APR71227.1, APR71320.1, sirA
EAL domain, and Negative regulation of locomotion: APR69915.1, APR70282.1, APR70450.1, APR71955.1, APR71320.1
PAC motif, and Histidine Phosphotransfer domain: APR69951.1, APR70694.1, APR71118.1, APR71227.1, sirA
Protein targeting, and Protein tetramerization: secA, ftsY, ffh, secB, secG, secE
Taxis, and Signal transduction response regulator, receiver domain: yycF_1, pleD_4, cheW, APR69529.1, APR69530.1
Two-component regulatory system, and His Kinase A (phosphoacceptor) domain: phoR, APR71858.1, APR69434.1, APR69458.1, baeR, APR69588.1, APR69589.1, APR70551.1, tcrA, APR71120.1, rstA, APR71594.1, APR71595.1
OmpR/PhoB-type DNA-binding domain, and His Kinase A (phosphoacceptor) domain: APR69588.1, APR69589.1, APR70551.1, tcrA, APR71594.1, APR71595.1
P-type ion transporter activity, and Phosphorelay response regulator activity: kdpA, kdpB, kdpC, APR69570.1, APR69571.1
Mixed, incl. Crp-type HTH domain, and Cyclase activity: APR70059.1, vfr, yhfA, APR71918.1, APR70490.1, cpdA
Mixed, incl. Pilus organization, and Type II/IV secretion system protein: APR71866.1, APR69167.1, APR69168.1, APR69169.1, APR69170.1, APR69197.1, APR69198.1, APR69211.1, APR69212.1, APR69213.1, APR69214.1, APR69215.1, APR69216.1, APR71868.1, APR69505.1, APR69916.1, epmB, APR69919.1, APR69920.1, APR69921.1, APR69922.1, APR71909.1, APR69923.1, APR71943.1, pilT_1, APR70987.1, APR71182.1, gspG, APR71466.1, pilB, APR71502.1, APR71503.1, APR71682.1
Pilus organization, and Type II/IV secretion system protein: APR71866.1, APR69167.1, APR69168.1, APR69169.1, APR69170.1, APR69197.1, APR69198.1, APR69211.1, APR69212.1, APR69213.1, APR69214.1, APR69215.1, APR69216.1, APR71868.1, APR69505.1, APR71943.1, pilT_1, APR70987.1, APR71182.1, gspG, APR71466.1, pilB, APR71502.1, APR71503.1, APR71682.1
Mixed, incl. Pilus, and Type II/IV secretion system protein: APR71866.1, APR69167.1, APR69168.1, APR69169.1, APR69170.1, APR69197.1, APR69198.1, APR71943.1, pilT_1, APR70987.1, APR71182.1, gspG, APR71466.1, pilB, APR71502.1, APR71503.1, APR71682.1
Type IV pilus, and Type II/IV secretion system protein: APR71866.1, APR69167.1, APR69168.1, APR69169.1, APR69170.1, pilT_1, APR70987.1, pilB, APR71502.1, APR71503.1, APR71682.1
Type IV pilus: APR71866.1, APR69167.1, APR69168.1, APR69169.1, APR69170.1
Type II/IV secretion system protein, and GspF/PilC family: pilT_1, APR70987.1, pilB, APR71502.1, APR71503.1
Pilus assembly: APR69212.1, APR69213.1, APR69214.1, APR69215.1, APR71868.1
Mixed, incl. Transglutaminase-like, and Monocarboxylic acid transmembrane transporter activity: APR69919.1, APR69920.1, APR69921.1, APR69922.1, APR71909.1
Mixed, incl. Regulation of isomerase activity, and Acetyltransferase (GNAT) family: APR69260.1, APR69261.1, APR70150.1, APR70151.1, APR70152.1
Mixed, incl. Protein carrier chaperone, and Methyltransferase domain: rsmG, mnmG, mnmE, yidC, yidD, rnpA
Mixed, incl. Porphyrin and chlorophyll metabolism, and Type II protein secretion system complex: gltX, bfr, bfd, yabJ, APR69265.1, cysG, APR70330.1, hemE, hemL, hemB, APR71015.1, hemJ, APR71018.1, hemA, bfr-2, hemH, APR72013.1, APR71547.1, APR71548.1, APR72014.1, APR71549.1, APR72015.1, APR71550.1, APR71551.1, APR71552.1, hemC, yehT, APR71555.1, APR71557.1
Mixed, incl. Porphyrin-containing compound biosynthetic process, and Type II protein secretion system complex: gltX, APR69265.1, cysG, hemE, hemL, hemB, hemJ, hemA, hemH, APR72013.1, APR71547.1, APR71548.1, APR72014.1, APR71549.1, APR72015.1, APR71550.1, APR71551.1, APR71552.1, hemC, yehT, APR71555.1, APR71557.1
